One subsystem of Path2Models BMID000000142377, a genome-scale metabolic model of Encephalitozoon intestinalis (strain ATCC 50506): 1 reaction and 1 gene.
The model assigns no subsystems; reactions are grouped by the KEGG pathway of their KEGG reaction, so a group may be only a fragment of its pathway. Arrows are two-way because the pipeline did not curate directions.

1. GDPmannose:dolichyl-phosphate O-beta-D-mannosyltransferase, EC 2.4.1.83
   H(+) + GDP-alpha-D-mannose + Dolichyl phosphate <-> Dolichyl phosphate D-mannose + GDP(2-)  (intracellular)
   Genes: Eint_041040

Subsystem: N-Glycan biosynthesis